Nicotinate and nicotinamide metabolism - Levilactobacillus koreensis
KEGG pathway lko00760
Organism: Levilactobacillus koreensis (Prokaryotes > Bacteria > Bacilli > Levilactobacillus)
Genes are placed on KEGG's reference pathway by orthology. The organism may not use every step.
Class: Metabolism > Metabolism of cofactors and vitamins

Reactions:
* Nicotinate D-ribonucleotide <=> Deamino-NAD+. ATP + Nicotinate D-ribonucleotide <=> Diphosphate + Deamino-NAD+ (R03005, EC 2.7.7.18). Catalysed by nicotinate-nucleotide adenylyltransferase: nadD (ABN16_00060).
* Deamino-NAD+ => NAD+. ATP + Deamino-NAD+ + Ammonia <=> AMP + Diphosphate + NAD+ (R00189, EC 6.3.1.5). Catalysed by NAD+ synthase: ABN16_02050.
* Succinate semialdehyde => Succinate. Succinate semialdehyde + NAD+ + H2O <=> Succinate + NADH + H+ (R00713, EC 1.2.1.16). Catalysed by succinate-semialdehyde dehydrogenase / glutarate-semialdehyde dehydrogenase: ABN16_07670.
* Succinate semialdehyde => Succinate. Succinate semialdehyde + NADP+ + H2O <=> Succinate + NADPH + H+ (R00714, EC 1.2.1.16, 1.2.1.79). Catalysed by succinate-semialdehyde dehydrogenase / glutarate-semialdehyde dehydrogenase: ABN16_07670.
* Nicotinate D-ribonucleotide <=> Nicotinate. Nicotinate D-ribonucleotide + Diphosphate + ADP + Orthophosphate <=> Nicotinate + 5-Phospho-alpha-D-ribose 1-diphosphate + ATP + H2O + H+ (R01724, EC 6.3.4.21). Catalysed by nicotinate phosphoribosyltransferase: ABN16_02055.
* Nicotinate D-ribonucleotide => Nicotinate D-ribonucleoside. Nicotinate D-ribonucleotide + H2O <=> Nicotinate D-ribonucleoside + Orthophosphate (R03346, EC 3.1.3.5). Catalysed by 5'-nucleotidase: ABN16_03120, ABN16_07095.
* Nicotinate D-ribonucleoside <=> Nicotinate. Nicotinate D-ribonucleoside + Orthophosphate <=> Nicotinate + alpha-D-Ribose 1-phosphate + H+ (R02295, EC 2.4.2.1). Catalysed by purine-nucleoside phosphorylase: ABN16_10580.
* Deamino-NAD+ => Nicotinate D-ribonucleotide. Deamino-NAD+ + H2O <=> AMP + Nicotinate D-ribonucleotide (R03004, EC 3.6.1.22). Catalysed by NAD+ diphosphatase: ABN16_03175.
* NAD+ => Nicotinamide D-ribonucleotide. NAD+ + H2O <=> AMP + Nicotinamide D-ribonucleotide (R00103, EC 3.6.1.22). Catalysed by NAD+ diphosphatase: ABN16_03175.
* Nicotinamide D-ribonucleotide <=> NAD+. ATP + Nicotinamide D-ribonucleotide <=> Diphosphate + NAD+ (R00137, EC 2.7.7.18). Catalysed by nicotinate-nucleotide adenylyltransferase: nadD.
* NAD+ => NADP+. ATP + NAD+ <=> ADP + NADP+ (R00104, EC 2.7.1.23). Catalysed by NAD+ kinase: ABN16_11180.
* NAD+ => Nicotinamide. NAD+ + Histone N6-acetyl-L-lysine + H2O <=> Nicotinamide + Histone-L-lysine + O-Acetyl-ADP-ribose + H+ (R10633, EC 2.3.1.286). Catalysed by NAD-dependent protein deacetylase/lipoamidase: ABN16_02570.
* NAD+ => Nicotinamide. NAD+ + Protein N6-acetyl-L-lysine + H2O <=> Nicotinamide + Protein lysine + O-Acetyl-ADP-ribose + H+ (R10634, EC 2.3.1.286). Catalysed by NAD-dependent protein deacetylase/lipoamidase: ABN16_02570.
* NAD+ <=> NADP+. NADPH + NAD+ + H+ <=> NADP+ + NADH + H+ (R13176, EC 7.1.1.1). Catalysed by proton-translocating NAD(P)+ transhydrogenase subunit alpha: ABN16_03040, ABN16_03045; proton-translocating NAD(P)+ transhydrogenase subunit beta: ABN16_03035.
* Nicotinamide D-ribonucleotide => Nicotinamide-beta-riboside. Nicotinamide D-ribonucleotide + H2O <=> Nicotinamide-beta-riboside + Orthophosphate (R02323, EC 3.1.3.5). Catalysed by 5'-nucleotidase: ABN16_03120, ABN16_07095.
* Nicotinamide-beta-riboside <=> Nicotinamide. Nicotinamide-beta-riboside + Orthophosphate <=> Nicotinamide + alpha-D-Ribose 1-phosphate (R02294, EC 2.4.2.1). Catalysed by purine-nucleoside phosphorylase: ABN16_10580.
